EMBL GEMs Sphingobacterium deserti ACCC 05744: Purine and Pyrimidine Biosynthesis
Organism: Sphingobacterium deserti ACCC 05744
23 reactions and 20 genes.
The model file names no subsystems; reactions are grouped by the subsystem or pathway that their identifiers have in BiGG, VMH, KEGG or MetaCyc, so a group may be only a fragment of its pathway.

1. Adenylosuccinate synthase, EC 6.3.4.4
   L-Aspartate + GTP + IMP → N6-(1,2-Dicarboxyethyl)-AMP + GDP + 2 H+ + Phosphate  (cytosol)
   Genes: WP_037503464.1

2. Adenylsuccinate lyase, EC 4.3.2.2
   N6-(1,2-Dicarboxyethyl)-AMP ⇌ AMP + Fumarate  (cytosol)
   Genes: WP_037499539.1

3. Adenylosuccinate lyase, EC 4.3.2.2
   (S)-2-[5-Amino-1-(5-phospho-D-ribosyl)imidazole-4-carboxamido]succinate ⇌ 5-Amino-1-(5-Phospho-D-ribosyl)imidazole-4-carboxamide + Fumarate  (cytosol)
   Genes: WP_037499539.1

4. Phosphoribosylaminoimidazolecarboxamide formyltransferase, EC 2.1.2.3
   10-Formyltetrahydrofolate + 5-Amino-1-(5-Phospho-D-ribosyl)imidazole-4-carboxamide ⇌ 5-Formamido-1-(5-phospho-D-ribosyl)imidazole-4-carboxamide + 5,6,7,8-Tetrahydrofolate  (cytosol)
   Genes: WP_037494984.1

5. IMP cyclohydrolase, EC 3.5.4.10
   H2O + IMP ⇌ 5-Formamido-1-(5-phospho-D-ribosyl)imidazole-4-carboxamide  (cytosol)
   Genes: WP_037494984.1

6. Phosphoribosylglycinamide formyltransferase, EC 2.1.2.2
   10-Formyltetrahydrofolate + N1-(5-Phospho-D-ribosyl)glycinamide ⇌ N2-Formyl-N1-(5-phospho-D-ribosyl)glycinamide + H+ + 5,6,7,8-Tetrahydrofolate  (cytosol)
   Genes: WP_037495089.1

7. Phosphoribosylformylglycinamidine synthase, EC 6.3.5.3
   ATP + N2-Formyl-N1-(5-phospho-D-ribosyl)glycinamide + L-Glutamine + H2O → ADP + 2-(Formamido)-N1-(5-phospho-D-ribosyl)acetamidine + L-Glutamate + H+ + Phosphate  (cytosol)
   Genes: WP_037494364.1 or WP_037494392.1

8. Phosphoribosylaminoimidazole synthase, EC 6.3.3.1
   ATP + 2-(Formamido)-N1-(5-phospho-D-ribosyl)acetamidine → ADP + 5-amino-1-(5-phospho-D-ribosyl)imidazole + 2 H+ + Phosphate  (cytosol)
   Genes: WP_037494634.1

9. Aspartate carbamoyltransferase, EC 2.1.3.2
   L-Aspartate + Carbamoyl phosphate → N-Carbamoyl-L-aspartate + H+ + Phosphate  (cytosol)
   Genes: WP_037499420.1

10. Dihydroorotase, EC 3.5.2.3
   (S)-Dihydroorotate + H2O ⇌ N-Carbamoyl-L-aspartate + H+  (cytosol)
   Genes: WP_037500684.1 or WP_037500918.1

11. CTP synthase (glutamine), EC 6.3.4.2
   ATP + L-Glutamine + H2O + UTP → ADP + CTP + L-Glutamate + 2 H+ + Phosphate  (cytosol)
   Genes: WP_037499551.1

12. Dihydoorotic acid dehydrogenase (quinone8)
   (S)-Dihydroorotate + Ubiquinone-8 → Orotate + Ubiquinol-8  (cytosol)
   Genes: WP_037494556.1

13. Orotate phosphoribosyltransferase, EC 2.4.2.10
   Orotidine 5'-phosphate + Diphosphate ⇌ Orotate + 5-Phospho-alpha-D-ribose 1-diphosphate  (cytosol)
   Genes: WP_037495025.1

14. Glutamine phosphoribosyldiphosphate amidotransferase, EC 2.4.2.14
   L-Glutamine + H2O + 5-Phospho-alpha-D-ribose 1-diphosphate → L-Glutamate + Diphosphate + 5-Phospho-beta-D-ribosylamine  (cytosol)
   Genes: WP_037494581.1

15. Phosphoribosylglycinamide synthase, EC 6.3.4.13
   ATP + Glycine + 5-Phospho-beta-D-ribosylamine ⇌ ADP + N1-(5-Phospho-D-ribosyl)glycinamide + H+ + Phosphate  (cytosol)
   Genes: WP_037497656.1

16. Dihydroorotic acid (menaquinone-8)
   (S)-Dihydroorotate + Menaquinone 8 → Menaquinol 8 + Orotate  (cytosol)
   Genes: WP_037494556.1

17. Dihydoorotic acid dehydrogenase  irreversible, EC 1.3.99.11
   (S)-Dihydroorotate + O2 → Hydrogen peroxide + Orotate  (cytosol)
   Genes: WP_037494556.1

18. IMP dehydrogenase, EC 1.1.1.205
   H2O + IMP + NAD+ → H+ + NADH + Xanthosine 5'-phosphate  (cytosol)
   Genes: WP_037501805.1

19. GMP synthase, EC 6.3.5.2
   ATP + Ammonium + Xanthosine 5'-phosphate → AMP + GMP + 2 H+ + Diphosphate  (cytosol)
   Genes: WP_037502658.1

20. Guanylate kinase  GMPdATP, EC 2.7.4.8
   DATP + GMP ⇌ DADP + GDP  (cytosol)
   Genes: WP_037497594.1

21. GMP synthase, EC 6.3.5.2
   ATP + L-Glutamine + H2O + Xanthosine 5'-phosphate → AMP + L-Glutamate + GMP + 2 H+ + Diphosphate  (cytosol)
   Genes: WP_037502658.1

22. Orotidine-5'-phosphate decarboxylase, EC 4.1.1.23
   H+ + Orotidine 5'-phosphate → CO2 + UMP  (cytosol)
   Genes: WP_037501310.1

23. Phosphoribosylaminoimidazolesuccinocarboxamide synthase, EC 6.3.2.6
   5-amino-1-(5-phospho-D-ribosyl)imidazole-4-carboxylate + L-Aspartate + ATP → (S)-2-[5-Amino-1-(5-phospho-D-ribosyl)imidazole-4-carboxamido]succinate + ADP + H+ + Phosphate  (cytosol)
   Genes: WP_037496108.1

Genes: WP_037499539.1, WP_037503464.1, WP_037494984.1, WP_037499420.1, WP_037499551.1, WP_037494556.1, WP_037500684.1, WP_037500918.1, WP_037495089.1, WP_037497594.1, WP_037494581.1, WP_037502658.1, WP_037501805.1, WP_037501310.1, WP_037495025.1, WP_037497656.1, WP_037494634.1, WP_037496108.1, WP_037494364.1, WP_037494392.1